Gluconeogenesis in Kosakonia oryzendophytica

Class: Carbohydrate biosynthesis. Proteins placed by automatic annotation (unreviewed entries).

Member: pyruvate, water dikinase (EC 2.7.9.2). Genes: GA0061071_11148 (A0A1C4DAM4)
  pyruvate + ATP + H2O = phosphoenolpyruvate + AMP + phosphate + 2 H(+) [RHEA:11364]
Member: glucose-6-phosphate isomerase (EC 5.3.1.9). Genes: pgi (GA0061071_10223, A0A1C3ZMS0)
  alpha-D-glucose 6-phosphate = beta-D-fructose 6-phosphate [RHEA:11816]
Member: triose-phosphate isomerase (EC 5.3.1.1). Genes: GA0061071_1108 (A0A1C4D1W5), tpiA (GA0061071_11336, A0A1C4DM31)
  D-glyceraldehyde 3-phosphate = dihydroxyacetone phosphate [RHEA:18585]
Member: phosphoenolpyruvate carboxykinase (ATP) (EC 4.1.1.49). Genes: pckA (GA0061071_106292, A0A1C4C616)
  oxaloacetate + ATP = phosphoenolpyruvate + ADP + CO2 [RHEA:18617]
